A KEGG organism pathway
Organism: Polynucleobacter asymbioticus (Prokaryotes > Bacteria > Betaproteobacteria > Polynucleobacter)
Derived from the reference map by orthology, which does not show that the pathway is active here.

[Reactions]
  Malonyl-CoA + Acyl-carrier protein => Malonyl-[acyl-carrier protein]. Malonyl-CoA + Acyl-carrier protein <=> CoA + Malonyl-[acyl-carrier protein] (R01626, EC 2.3.1.39). Catalysed by [acyl-carrier-protein] S-malonyltransferase: Pnuc_0399.
  Apo-[acyl-carrier protein] => Acyl-carrier protein. CoA + Apo-[acyl-carrier protein] <=> Adenosine 3',5'-bisphosphate + Acyl-carrier protein (R01625, EC 2.7.8.7). Catalysed by holo-[acyl-carrier protein] synthase: Pnuc_0410.

Name of this pathway: Mycolic acid biosynthesis - Polynucleobacter asymbioticus
KEGG pathway pnu00074
Class: Metabolism > Lipid metabolism
